Organism: Gellertiella hungarica. Proteins placed by automatic annotation (unreviewed entries).

Member: L-erythrulose-1-phosphate isomerase (EC 5.3.1.33). Genes: tpiA (GGR23_002043, A0A7W6J4W8), GGR23_003510 (A0A7W6NMB3)
  L-erythrulose 1-phosphate = D-erythrulose 4-phosphate [RHEA:49588]

Pathway: erythritol degradation (carbohydrate metabolism) in Gellertiella hungarica.
